Organism: Gallus gallus

Inferred computationally, by protein orthology, from the curated human pathway; names of forms and residue numbers follow that pathway's proteins.

Steps (the source gives no order):

Reaction 1: TBK1 is ubiquitinated within TBK1:K63polyUb-TANK:K63polyUb-TRAF3:TRIF:activated TLR4
ubiquitin [cytosol] + TBK1:K63polyUb-TANK:K63pUb-TRAF3:TICAM1:TRAM:TLR4:LY96:LPS:CD14 [endosome membrane] => K63polyUb-TBK1:K63polyUb-TANK:K63pUb-TRAF3:TICAM1:TRAM:TLR4:LY96:LPS:CD14 [endosome membrane]
Where:
  ubiquitin = any of UBA52(1-76), ubiquitin (RPS27A), RPS27A(1-76)
  TBK1:K63polyUb-TANK:K63pUb-TRAF3:TICAM1:TRAM:TLR4:LY96:LPS:CD14 = complex of TBK1:TBK1, K63pUb-TANK:K63pUb-TRAF3:TICAM1:TRAM:TLR4:LY96:LPS:CD14
  TBK1:TBK1 = complex of 2 TBK1(1-729)
  K63pUb-TANK:K63pUb-TRAF3:TICAM1:TRAM:TLR4:LY96:LPS:CD14 = complex of K63polyUb-TRAF3:TICAM1:TRAM:TLR4:LY96:LPS:CD14, 2 K63polyUb-TANK
  K63polyUb-TRAF3:TICAM1:TRAM:TLR4:LY96:LPS:CD14 = complex of TICAM1:TRAM:TLR4:LY96:LPS:CD14, 2 K63polyUb-TRAF3
  TICAM1:TRAM:TLR4:LY96:LPS:CD14 = complex of 2 TICAM1(1-712), TRAM:TLR4:LY96:LPS:CD14
  TRAM:TLR4:LY96:LPS:CD14 = complex of 2 Ghost homologue of MyrG-p-S16-TICAM2, TLR4:LY96:LPS:CD14
  TLR4:LY96:LPS:CD14 = complex of 2 GPIN-CD14(20-345), 2 TLR4:LY96, 2 LPS
  GPIN-CD14(20-345): with N-asparaginyl-glycosylphosphatidylinositolethanolamine at 345
  TLR4:LY96 = complex of TLR4(24-839), LY96(19-160)
  LPS = lipopolysaccharide
  K63polyUb-TRAF3: with ubiquitinylated lysine
  K63polyUb-TANK: with ubiquitinylated lysine
  K63polyUb-TBK1:K63polyUb-TANK:K63pUb-TRAF3:TICAM1:TRAM:TLR4:LY96:LPS:CD14 = complex of K63pUb-TANK:K63pUb-TRAF3:TICAM1:TRAM:TLR4:LY96:LPS:CD14, K63polyUb-K30,K401-TBK1 homodimer
  K63polyUb-K30,K401-TBK1 homodimer = complex of 2 K63polyUb-K30,K401-TBK1
  K63polyUb-K30,K401-TBK1: with ubiquitinylated lysine at 30, ubiquitinylated lysine at 401
References, PMID: 23453972, 36936901, 23453971, 34363755, 17599067, 15210742, 23453969, 12692549, 17823124, 35395857
Follows, from another pathway: Recruitment of TBK1 to K63polyUb-TANK:K63polyUb-TRAF3:TRIF:activated TLR4

Reaction 2: OPTN binds TBK1 within the activated TLR4 complex
OPTN [cytosol] + TBK1:K63polyUb-TANK:K63pUb-TRAF3:TICAM1:TRAM:TLR4:LY96:LPS:CD14 [endosome membrane] => OPTN:TBK1:K63polyUb-TANK:K63pUb-TRAF3:TICAM1:TRAM:TLR4:LY96:LPS:CD14 [plasma membrane]
Where:
  OPTN:TBK1:K63polyUb-TANK:K63pUb-TRAF3:TICAM1:TRAM:TLR4:LY96:LPS:CD14 = complex of OPTN, TBK1:K63polyUb-TANK:K63pUb-TRAF3:TICAM1:TRAM:TLR4:LY96:LPS:CD14
References, PMID: 29394115, 27620379, 32376785, 27538435, 29755463, 28456633, 14679297, 27035970, 20174559, 30017954, 29875767, 27552911, 24244017, 25923723, 16846591, 19340308, 27086836, 21862579, 26677802, 20161783, 12692549, 28159912, 29692786, 18307994
Follows, from another pathway: Recruitment of TBK1 to K63polyUb-TANK:K63polyUb-TRAF3:TRIF:activated TLR4

Reaction 3: IKKε (IKBKE) is ubiquitinated within the activated TLR4
ubiquitin [cytosol] + IKBKE:K63polyUb-TANK:K63pUb-TRAF3:TICAM1:TRAM:TLR4:LY96:LPS:CD14 [endosome membrane] => K63polyUb-IKBKE:K63polyUb-TANK:K63polyUb-TRAF3:TICAM1:TRAM:TLR4:LY96:LPS:CD14 [endosome membrane]
Where:
  IKBKE:K63polyUb-TANK:K63pUb-TRAF3:TICAM1:TRAM:TLR4:LY96:LPS:CD14 = complex of K63pUb-TANK:K63pUb-TRAF3:TICAM1:TRAM:TLR4:LY96:LPS:CD14, IKBKE:IKBKE
  IKBKE:IKBKE = complex of 2 IKBKE
  K63polyUb-IKBKE:K63polyUb-TANK:K63polyUb-TRAF3:TICAM1:TRAM:TLR4:LY96:LPS:CD14 = complex of K63pUb-TANK:K63pUb-TRAF3:TICAM1:TRAM:TLR4:LY96:LPS:CD14, K63polyUb-K30,K401-IKBKE homodimer
  K63polyUb-K30,K401-IKBKE homodimer = complex of 2 K63polyUb-K30,K401-IKBKE
  K63polyUb-K30,K401-IKBKE: with ubiquitinylated lysine at 30, ubiquitinylated lysine at 401
References, PMID: 23453972, 23453971, 17599067, 15210742, 10581243, 23453969, 12692549, 17823124
Follows, from another pathway: Recruitment of IKKε (IKBKE) to K63polyUb-TANK:K63polyUb-TRAF3:TRIF:activated TLR4

Participating genes (11): CD14, IKBKE, LY96, OPTN, RPS27A, TANK, TBK1, TICAM1, TLR4, TRAF3, UBA52

These steps make up the pathway: Regulation of TBK1, IKKε (IKBKE)-mediated activation of IRF3, IRF7
Reactome R-GGA-9824878

Parent pathway: Activation of IRF3, IRF7 mediated by TBK1, IKKε (IKBKE)

References, PMID: 23395611, 35395857